Glycerophospholipid metabolism in Jeotgalibacillus soli

Class: Membrane lipid metabolism. Proteins placed by automatic annotation (unreviewed entries).

Member: glycerol-3-phosphate dehydrogenase [NAD(P)(+)] (EC 1.1.1.94); glycerol-3-phosphate dehydrogenase (NAD(+)) (EC 1.1.1.8). Genes: gpsA (KP78_31760, A0A0C2V5C3)
  sn-glycerol 3-phosphate + NAD(+) = dihydroxyacetone phosphate + NADH + H(+) [RHEA:11092]
  sn-glycerol 3-phosphate + NADP(+) = dihydroxyacetone phosphate + NADPH + H(+) [RHEA:11096]
Member: heptaprenylglyceryl phosphate synthase (EC 2.5.1.n9). Genes: pcrB (KP78_16120, A0A0C2RD13)
  sn-glycerol 1-phosphate + all-trans-heptaprenyl diphosphate = 3-heptaprenyl-sn-glycero-1-phosphate + diphosphate [RHEA:33495]
